Porphyrin and chlorophyll metabolism in Thermococcus sibiricus (strain MM 739 / DSM 12597)
Subsystem of Path2Models BMID000000141148, a genome-scale metabolic model of Thermococcus sibiricus (strain MM 739 / DSM 12597). It holds 6 reactions and 7 genes.
The model assigns no subsystems; reactions are grouped by the KEGG pathway of their KEGG reaction, so a group may be only a fragment of its pathway. Arrows are two-way because the pipeline did not curate directions.

reaction | equation | compartment | EC | gene rule | PMID
MNXR2250_i: Fe(II):oxygen oxidoreductase | 4 H(+) + 4 Fe(2+) + dioxygen <=> 4 Fe(3+) + 2 H2O | intracellular | 1.16.3.1 | TSIB_RS08390 [TSIB_1722] | -
MNXR55175_i: ATP:cob(I)yrinic acid-a,c-diamide Cobeta-adenosyltransferase | H(+) + ATP + Cob(I)yrinate a,c diamide <=> adenosylcob(III)yrinate a,c-diamide + triphosphate(4-) | intracellular | 2.5.1.17 | cobO [TSIB_0909] | -
MNXR1053_i: ATP:cobinamide Cobeta-adenosyltransferase | H(+) + cob(I)inamide + ATP <=> triphosphate(4-) + adenosylcobinamide | intracellular | 2.5.1.17 | cobO [TSIB_0909] or MetaCyc_GHMS_936_MONOMER | -
MNXR39725_i: ATP:cob(I)alamin Co-beta-adenosyltransferase | H(+) + ATP + cob(I)alamin <=> triphosphate(4-) + adenosylcobalamin | intracellular | 2.5.1.17 | MetaCyc_GHMS_562_MONOMER or MetaCyc_GHMS_936_MONOMER | -
MNXR36169_i: R05224 | 2 H2O + 2 ATP + 2 L-glutamine zwitterion + hydrogenobyrinate <=> 2 H(+) + 2 ADP + 2 L-glutamate + 2 phosphate + hydrogenobyrinate a,c-diamide | intracellular | 6.3.5.9 | MetaCyc_GHMS_974_MONOMER | -
MNXR48752_i: L-glutamate:tRNA(Glu) ligase (AMP-forming) | ATP + L-glutamate + tRNA(Glu) <=> diphosphate(3-) + AMP + L-glutamyl-tRNA(Glu) | intracellular | 6.1.1.17, 6.1.1.24 | TSIB_RS02655 [TSIB_0534] or MetaCyc_GHMS_555_MONOMER | -